Cutin, suberine and wax biosynthesis - Nocardioides aromaticivorans
KEGG pathway naro00073
Organism: Nocardioides aromaticivorans (Prokaryotes > Bacteria > Actinomycetota > Nocardioides)
Genes are placed on KEGG's reference pathway by orthology. The organism may not use every step.
Class: Metabolism > Lipid metabolism

Reactions
* Long-chain acyl-CoA + Primary alcohol => Wax ester. Long-chain acyl-CoA + Long-chain alcohol <=> CoA + Wax ester (R13459, EC 2.3.1.75). Catalysed by wax synthase / diacylglycerol O-acyltransferase: CFH99_01515, CFH99_05870, CFH99_08655, CFH99_09500, CFH99_11665.
* Long-chain acyl-CoA => Long-chain alcohol. Long-chain acyl-CoA + 2 NADPH + 2 H+ <=> Long-chain alcohol + 2 NADP+ + CoA (R10104, EC 1.2.1.84). Catalysed by alcohol-forming fatty acyl-CoA reductase: CFH99_11250.
